Galactose metabolism in bacterium A37T11
Subsystem of EMBL GEMs bacterium A37T11, a genome-scale metabolic model of bacterium A37T11. It holds 4 reactions and 2 genes.
The model file names no subsystems; reactions are grouped by the subsystem or pathway that their identifiers have in BiGG, VMH, KEGG or MetaCyc, so a group may be only a fragment of its pathway.

- Alpha-D-Galactose 1-phosphate + H+ + UTP ⇌ Diphosphate + UDPgalactose in the cytosol. Galactose 1 phosphate uridylyltransferase (EC 2.7.7.64), no gene assigned.
- H2O + Raffinose → D-Galactose + Sucrose in the cytosol. Raffinose galactohydrolase (EC 3.2.1.22), encoded by WP_092389678.1.
- H2O + Tryptophanyl-beta-D-glucuronide → D-Glucuronate + H+ + L-Tryptophan in the cytosol. Beta-glucuronidase (tryptophanyl), encoded by WP_092391247.1.
- L-Tryptophan + UDP-D-glucuronate ⇌ UDP + Tryptophanyl-beta-D-glucuronide in the cytosol. Glucuronosyltransferase (tryptophanyl), no gene assigned.